Proline biosynthesis in Aquimarina AD10

Genome GCF_003443715.1 (Bacteroidota); 4 of 4 orthologous groups present.

- ProB, Glutamate 5-kinase (COG0263; EC 2.7.2.11): D1816_RS00535 (WP_066311155.1, 267 aa)
  L-glutamate + ATP = L-glutamyl 5-phosphate + ADP
- ProA, Gamma-glutamyl phosphate reductase (COG0014; EC 1.2.1.41): D1816_RS00530 (WP_118500786.1, 399 aa)
  L-glutamate 5-semialdehyde + phosphate + NADP(+) = L-glutamyl 5-phosphate + NADPH + H(+)
- ProC, Pyrroline-5-carboxylate reductase (COG0345; EC 1.5.1.2): D1816_RS00520 (WP_066311161.1, 264 aa)
  (1) L-proline + NAD(+) = (S)-1-pyrroline-5-carboxylate + NADH + 2 H(+). (2) L-proline + NADP(+) = (S)-1-pyrroline-5-carboxylate + NADPH + 2 H(+)
- OCDMu, Ornithine cyclodeaminase (COG2423; EC 4.3.1.12): D1816_RS19035 (WP_118504927.1, 314 aa)
  L-ornithine = L-proline + NH4(+)
